Carubv10009761m.g targets
Capsella rubella, PlantRegMap

Method: promoter motif matches that lie in conserved elements or pass the FunTFBS conservation filter

Targets with a functional binding site (FunTFBS) (7):
Carubv10005414m.g, Carubv10009182m.g, Carubv10010042m.g, Carubv10010350m.g, Carubv10012089m.g, Carubv10012370m.g, Carubv10020070m.g

Targets with a motif in a conserved element (47):
Carubv10019991m.g, Carubv10009943m.g, Carubv10001966m.g, Carubv10010571m.g, Carubv10018698m.g, Carubv10012971m.g, Carubv10014735m.g, Carubv10013500m.g, Carubv10006526m.g, Carubv10004520m.g, Carubv10023044m.g, Carubv10002585m.g, Carubv10020148m.g, Carubv10009247m.g, Carubv10025099m.g, Carubv10004111m.g, Carubv10015978m.g, Carubv10023047m.g, Carubv10011470m.g, Carubv10014361m.g, Carubv10008985m.g, Carubv10011596m.g, Carubv10010983m.g, Carubv10001136m.g, Carubv10023454m.g,
Carubv10009382m.g, Carubv10014733m.g, Carubv10020320m.g, Carubv10016261m.g, Carubv10026208m.g, Carubv10008681m.g, Carubv10013882m.g, Carubv10011539m.g, Carubv10025047m.g, Carubv10027290m.g, Carubv10021686m.g, Carubv10011887m.g, Carubv10001569m.g, Carubv10019871m.g, Carubv10026124m.g, Carubv10008683m.g, Carubv10001193m.g, Carubv10011085m.g, Carubv10027030m.g, Carubv10023274m.g, Carubv10020613m.g, Carubv10022721m.g
